A KEGG organism pathway
Organism: Simiduia litorea (Prokaryotes > Bacteria > other Gammaproteobacteria > Simiduia)
Genes are placed on KEGG's reference pathway by orthology. The organism may not use every step.
Only part of this genome's gene assignments is listed here.

Reaction sequence 1:
(1) Pyruvate + Thiamin diphosphate => 2-(alpha-Hydroxyethyl)thiamine diphosphate. Pyruvate + Thiamin diphosphate <=> 2-(alpha-Hydroxyethyl)thiamine diphosphate + CO2 (R00014, EC 1.2.4.1). Catalysed by pyruvate dehydrogenase E1 component: aceE (R50072_11700).
(2) 2-(alpha-Hydroxyethyl)thiamine diphosphate + Enzyme N6-(lipoyl)lysine <=> [Dihydrolipoyllysine-residue acetyltransferase] S-acetyldihydrolipoyllysine + Thiamin diphosphate (R03270, EC 1.2.4.1). Catalysed by pyruvate dehydrogenase E1 component: aceE.
(3) [Dihydrolipoyllysine-residue acetyltransferase] S-acetyldihydrolipoyllysine => Acetyl-CoA + Enzyme N6-(dihydrolipoyl)lysine. Acetyl-CoA + Enzyme N6-(dihydrolipoyl)lysine <=> CoA + [Dihydrolipoyllysine-residue acetyltransferase] S-acetyldihydrolipoyllysine (R02569, EC 2.3.1.12). Catalysed by pyruvate dehydrogenase E2 component (dihydrolipoyllysine-residue acetyltransferase): aceF (R50072_11710).
* Alternative to steps 1-3: Pyruvate => Acetyl-CoA. Pyruvate + CoA + NAD+ <=> Acetyl-CoA + CO2 + NADH + H+ (R00209, EC 1.2.1.104). Catalysed by pyruvate dehydrogenase E1 component: aceE; dihydrolipoyl dehydrogenase: R50072_03730, lpdA (R50072_14070); pyruvate dehydrogenase E2 component (dihydrolipoyllysine-residue acetyltransferase): aceF.
(4) Enzyme N6-(dihydrolipoyl)lysine <=> Enzyme N6-(lipoyl)lysine. Enzyme N6-(dihydrolipoyl)lysine + NAD+ <=> Enzyme N6-(lipoyl)lysine + NADH + H+ (R07618, EC 1.8.1.4). Catalysed by dihydrolipoyl dehydrogenase: R50072_03730, lpdA.

Reaction sequence 2:
(1) Octanoyl-[acp] => [Lipoyl-carrier protein E2]-N6-octanoyl-L-lysine. Octanoyl-[acp] + Lipoyl-carrier protein E2 <=> [Lipoyl-carrier protein E2]-N6-octanoyl-L-lysine + Acyl-carrier protein (R12427, EC 2.3.1.181). Catalysed by lipoyl(octanoyl) transferase: lipB (R50072_28790).
(2) [Lipoyl-carrier protein E2]-N6-octanoyl-L-lysine => Enzyme N6-(dihydrolipoyl)lysine. [Lipoyl-carrier protein E2]-N6-octanoyl-L-lysine + [Fe-S] cluster scaffold protein carrying a [4Fe-4S]2+ cluster + 2 S-Adenosyl-L-methionine + 2 Reduced [2Fe-2S] ferredoxin + 8 H+ <=> Enzyme N6-(dihydrolipoyl)lysine + [Fe-S] cluster scaffold protein + 2 Hydrogen sulfide + 4 Fe2+ + 2 L-Methionine + 2 5'-Deoxyadenosine + 2 Oxidized [2Fe-2S] ferredoxin (R12423, EC 2.8.1.8). Catalysed by lipoyl synthase: lipA (R50072_28780).
(3) From the substrate of step 1: Octanoyl-[acp] => [Glycine cleavage system H]-N6-octanoyl-L-lysine. Octanoyl-[acp] + Glycine cleavage system H <=> [Glycine cleavage system H]-N6-octanoyl-L-lysine + Acyl-carrier protein (R12428, EC 2.3.1.181). Catalysed by lipoyl(octanoyl) transferase: lipB.
(4) [Glycine cleavage system H]-N6-octanoyl-L-lysine => Dihydrolipoylprotein. [Glycine cleavage system H]-N6-octanoyl-L-lysine + [Fe-S] cluster scaffold protein carrying a [4Fe-4S]2+ cluster + 2 S-Adenosyl-L-methionine + 2 Reduced [2Fe-2S] ferredoxin + 8 H+ <=> Dihydrolipoylprotein + [Fe-S] cluster scaffold protein + 2 Hydrogen sulfide + 4 Fe2+ + 2 L-Methionine + 2 5'-Deoxyadenosine + 2 Oxidized [2Fe-2S] ferredoxin (R12424, EC 2.8.1.8). Catalysed by lipoyl synthase: lipA.

Reaction sequence 3:
(1) Glycine + Lipoylprotein <=> [Protein]-S8-aminomethyldihydrolipoyllysine + CO2 (R03425, EC 1.4.4.2). Catalysed by glycine cleavage system P protein (glycine dehydrogenase): gcvP (R50072_25340).
(2) [Protein]-S8-aminomethyldihydrolipoyllysine + Tetrahydrofolate <=> Dihydrolipoylprotein + 5,10-Methylenetetrahydrofolate + Ammonia (R04125, EC 2.1.2.10). Catalysed by glycine cleavage system T protein (aminomethyltransferase): gcvT (R50072_37700).
(3) Dihydrolipoylprotein <=> Lipoylprotein. Dihydrolipoylprotein + NAD+ <=> Lipoylprotein + NADH + H+ (R03815, EC 1.8.1.4). Catalysed by dihydrolipoyl dehydrogenase: R50072_03730, lpdA.
(4) From the substrate of step 2: Glycine + Tetrahydrofolate => Ammonia + 5,10-Methylenetetrahydrofolate. Glycine + Tetrahydrofolate + NAD+ <=> 5,10-Methylenetetrahydrofolate + Ammonia + CO2 + NADH + H+ (R01221, EC 1.4.1.27). Catalysed by glycine cleavage system P protein (glycine dehydrogenase): gcvP; dihydrolipoyl dehydrogenase: R50072_03730, lpdA; glycine cleavage system T protein (aminomethyltransferase): gcvT; glycine cleavage system H protein: gcvH (R50072_37690).

Further reactions:
* Links Enzyme N6-(dihydrolipoyl)lysine + 2-Methylpropanoyl-CoA and [Dihydrolipoyllysine-residue (2-methylpropanoyl)transferase] S-(2-methylpropanoyl)dihydrolipoyllysine. 2-Methylpropanoyl-CoA + Enzyme N6-(dihydrolipoyl)lysine <=> CoA + [Dihydrolipoyllysine-residue (2-methylpropanoyl)transferase] S-(2-methylpropanoyl)dihydrolipoyllysine (R02662, EC 2.3.1.168). Catalysed by 2-oxoisovalerate dehydrogenase E2 component (dihydrolipoyl transacylase): R50072_07010.
* Links Enzyme N6-(dihydrolipoyl)lysine + (S)-2-Methylbutanoyl-CoA and [Dihydrolipoyllysine-residue (2-methylpropanoyl)transferase] S-(2-methylbutanoyl)dihydrolipoyllysine. (S)-2-Methylbutanoyl-CoA + Enzyme N6-(dihydrolipoyl)lysine <=> CoA + [Dihydrolipoyllysine-residue (2-methylpropanoyl)transferase] S-(2-methylbutanoyl)dihydrolipoyllysine (R03174, EC 2.3.1.168). Catalysed by 2-oxoisovalerate dehydrogenase E2 component (dihydrolipoyl transacylase): R50072_07010.
* Links Enzyme N6-(dihydrolipoyl)lysine + 3-Methylbutanoyl-CoA and [Dihydrolipoyllysine-residue (2-methylpropanoyl)transferase] S-(3-methylbutanoyl)dihydrolipoyllysine. 3-Methylbutanoyl-CoA + Enzyme N6-(dihydrolipoyl)lysine <=> CoA + [Dihydrolipoyllysine-residue (2-methylpropanoyl)transferase] S-(3-methylbutanoyl)dihydrolipoyllysine (R04097, EC 2.3.1.168). Catalysed by 2-oxoisovalerate dehydrogenase E2 component (dihydrolipoyl transacylase): R50072_07010.
* Links Thiamin diphosphate + 3-Methyl-2-oxobutanoic acid and 2-Methyl-1-hydroxypropyl-ThPP. 3-Methyl-2-oxobutanoic acid + Thiamin diphosphate <=> 2-Methyl-1-hydroxypropyl-ThPP + CO2 (R07599, EC 1.2.4.4). Catalysed by 2-oxoisovalerate dehydrogenase E1 component subunit alpha: R50072_07030; 2-oxoisovalerate dehydrogenase E1 component subunit beta: R50072_07020.
* Links 2-Methyl-1-hydroxypropyl-ThPP + Enzyme N6-(lipoyl)lysine and Thiamin diphosphate + [Dihydrolipoyllysine-residue (2-methylpropanoyl)transferase] S-(2-methylpropanoyl)dihydrolipoyllysine. 2-Methyl-1-hydroxypropyl-ThPP + Enzyme N6-(lipoyl)lysine <=> [Dihydrolipoyllysine-residue (2-methylpropanoyl)transferase] S-(2-methylpropanoyl)dihydrolipoyllysine + Thiamin diphosphate (R07600, EC 1.2.4.4). Catalysed by 2-oxoisovalerate dehydrogenase E1 component subunit alpha: R50072_07030; 2-oxoisovalerate dehydrogenase E1 component subunit beta: R50072_07020.
* Links Thiamin diphosphate + 4-Methyl-2-oxopentanoate and 3-Methyl-1-hydroxybutyl-ThPP. 4-Methyl-2-oxopentanoate + Thiamin diphosphate <=> 3-Methyl-1-hydroxybutyl-ThPP + CO2 (R07601, EC 1.2.4.4). Catalysed by 2-oxoisovalerate dehydrogenase E1 component subunit alpha: R50072_07030; 2-oxoisovalerate dehydrogenase E1 component subunit beta: R50072_07020.
* Links 3-Methyl-1-hydroxybutyl-ThPP + Enzyme N6-(lipoyl)lysine and Thiamin diphosphate + [Dihydrolipoyllysine-residue (2-methylpropanoyl)transferase] S-(3-methylbutanoyl)dihydrolipoyllysine. 3-Methyl-1-hydroxybutyl-ThPP + Enzyme N6-(lipoyl)lysine <=> [Dihydrolipoyllysine-residue (2-methylpropanoyl)transferase] S-(3-methylbutanoyl)dihydrolipoyllysine + Thiamin diphosphate (R07602, EC 1.2.4.4). Catalysed by 2-oxoisovalerate dehydrogenase E1 component subunit alpha: R50072_07030; 2-oxoisovalerate dehydrogenase E1 component subunit beta: R50072_07020.
* Links Thiamin diphosphate + (S)-3-Methyl-2-oxopentanoic acid and 2-Methyl-1-hydroxybutyl-ThPP. (S)-3-Methyl-2-oxopentanoic acid + Thiamin diphosphate <=> 2-Methyl-1-hydroxybutyl-ThPP + CO2 (R07603, EC 1.2.4.4). Catalysed by 2-oxoisovalerate dehydrogenase E1 component subunit alpha: R50072_07030; 2-oxoisovalerate dehydrogenase E1 component subunit beta: R50072_07020.
* Links 2-Methyl-1-hydroxybutyl-ThPP + Enzyme N6-(lipoyl)lysine and Thiamin diphosphate + [Dihydrolipoyllysine-residue (2-methylpropanoyl)transferase] S-(2-methylbutanoyl)dihydrolipoyllysine. 2-Methyl-1-hydroxybutyl-ThPP + Enzyme N6-(lipoyl)lysine <=> [Dihydrolipoyllysine-residue (2-methylpropanoyl)transferase] S-(2-methylbutanoyl)dihydrolipoyllysine + Thiamin diphosphate (R07604, EC 1.2.4.4). Catalysed by 2-oxoisovalerate dehydrogenase E1 component subunit alpha: R50072_07030; 2-oxoisovalerate dehydrogenase E1 component subunit beta: R50072_07020.
* [Dihydrolipoyllysine-residue succinyltransferase] S-glutaryldihydrolipoyllysine => Enzyme N6-(dihydrolipoyl)lysine + Glutaryl-CoA. Glutaryl-CoA + Enzyme N6-(dihydrolipoyl)lysine <=> CoA + [Dihydrolipoyllysine-residue succinyltransferase] S-glutaryldihydrolipoyllysine (R02571, EC 2.3.1.61). Catalysed by 2-oxoglutarate dehydrogenase E2 component (dihydrolipoamide succinyltransferase): odhB (R50072_14080).
* [Dihydrolipoyllysine-residue succinyltransferase] S-succinyldihydrolipoyllysine => Succinyl-CoA + Enzyme N6-(dihydrolipoyl)lysine. Succinyl-CoA + Enzyme N6-(dihydrolipoyl)lysine <=> CoA + [Dihydrolipoyllysine-residue succinyltransferase] S-succinyldihydrolipoyllysine (R02570, EC 2.3.1.61). Catalysed by 2-oxoglutarate dehydrogenase E2 component (dihydrolipoamide succinyltransferase): odhB.

The pathway described above: Lipoic acid metabolism - Simiduia litorea
KEGG pathway slio00785
Class: Metabolism > Metabolism of cofactors and vitamins

Modules complete in this genome:
* Glycine cleavage system (M00621)
* Pyruvate oxidation, pyruvate => acetyl-CoA (M00307)
* Lipoic acid biosynthesis, plants and bacteria, octanoyl-ACP => dihydrolipoyl-E2/H (M00881)
